Drought escape (DE) via ABA-dependent pathway

Organism: Brassica napus
Source: Plant Reactome R-BNA-9928995

Inferred computationally, by protein orthology, from the curated rice pathway; names of forms and residue numbers follow that pathway's proteins.

Parent pathway: Mild drought

Steps (the source gives no order; links and order are inferred where one step's product is used by another):

1. Expression of bZIP23 (ABA-dependent)
Outputs: Homologues of OsAREB8
Takes place in: nucleoplasm
Where:
  Homologues of OsAREB8 = any of GSBRNA2T00098081001, LOC106363379, GSBRNA2T00130775001, GSBRNA2T00039036001, GSBRNA2T00107454001, GSBRNA2T00072057001, LOC106390804, ABF3.1, GSBRNA2T00005626001, LOC106424466, GSBRNA2T00154048001
Followed by: step 2

2. Expression of TOC1 (ABA-dependent)
Outputs: Homologues of TOC1
Takes place in: nucleoplasm
Positive regulators: Homologues of OsAREB8
Where:
  Homologues of TOC1 = any of GSBRNA2T00113551001, GSBRNA2T00146143001, LOC106428080

3. Expression of Ehd2 (ABA-dependent)
Outputs: Homologues of Ehd2
Takes place in: nucleoplasm
Where:
  Homologues of Ehd2 = any of GSBRNA2T00104323001, LOC106379110

4. Expression of PhyB (ABA-dependent)
Outputs: Homologues of PfrB
Takes place in: nucleoplasm
Inhibitors (-): ABA
Where:
  Homologues of PfrB = any of LOC106358161, LOC106400775, GSBRNA2T00153802001
  ABA = (+)-abscisate

Members (19): ABF3.1, GSBRNA2T00005626001, GSBRNA2T00039036001, GSBRNA2T00072057001, GSBRNA2T00098081001, GSBRNA2T00104323001, GSBRNA2T00107454001, GSBRNA2T00113551001, GSBRNA2T00130775001, GSBRNA2T00146143001, GSBRNA2T00153802001, GSBRNA2T00154048001, LOC106358161, LOC106363379, LOC106379110, LOC106390804, LOC106400775, LOC106424466, LOC106428080